Glycine, serine and threonine metabolism in Thermoanaerobaculum aquaticum MP 01
Subsystem of EMBL GEMs Thermoanaerobaculum aquaticum MP 01, a genome-scale metabolic model of Thermoanaerobaculum aquaticum MP 01. It holds 4 reactions and 4 genes.
The model file names no subsystems; reactions are grouped by the subsystem or pathway that their identifiers have in BiGG, VMH, KEGG or MetaCyc, so a group may be only a fragment of its pathway.

- Betaine aldehyde + H2O + NAD+ → Glycine betaine + 2 H+ + NADH in the cytosol. Betaine-aldehyde dehydrogenase (EC 1.2.1.8), encoded by WP_081799844.1.
- Hydrogen sulfide + L-Serine → L-Cysteine + H2O in the cytosol. L-cysteine (EC 4.2.1.22), encoded by WP_038048857.1.
- Glycine + H+ + Lipoylprotein → CO2 + S Aminomethyldihydrolipoylprotein in the cytosol. Glycine-cleavage complex (EC 1.4.4.2), encoded by WP_038048760.1 and WP_038048762.1.
- NAD+ + Dihydrolipoyl carrier protein LarG → H+ + NADH + Lipoyl carrier protein LarG in the cytosol. Dihydrolipoamide dehydrogenase, no gene assigned.